A KEGG organism pathway
Organism: Pistricoccus aurantiacus (Prokaryotes > Bacteria > other Gammaproteobacteria > Pistricoccus)
Derived from the reference map by orthology, which does not show that the pathway is active here.

[Interactions and regulation (reference wiring, genes placed by orthology)]
- Sulfate/Thiosulfate is linked to the complex of cysA + cysW + cysT + FGL86_15920 [cysP] (relation type not given).
- Orthophosphate is linked to the complex of FGL86_06575 [pstB] + pstA + pstC + FGL86_06560 [pstS] (relation type not given).
- Tungstate is linked to the complex of FGL86_14030 [tupC] + FGL86_14025 [tupB] + FGL86_14035 [tupA] (relation type not given).
- L-Glutamine is linked to the complex of FGL86_04165 [glnQ] + FGL86_04170 [glnP] + FGL86_04175 [glnH] (relation type not given).
- Alkanesulfonate is linked to the complex of FGL86_03075 [ssuB] + FGL86_03070 [ssuC] + FGL86_03065 [ssuA] (relation type not given).
- 4-Amino-5-hydroxymethyl-2-methylpyrimidine/N-Formyl-4-amino-5-aminomethyl-2-methylpyrimidine is linked to FGL86_13690 [thiY] (relation type not given).
- Spermidine/Putrescine is linked to the complex of FGL86_02120 [potA] + FGL86_02115 [potB] + FGL86_02110 [potC] + FGL86_02095 [potD]/FGL86_02105 [potD]/FGL86_04795 [potD] (relation type not given).
- Thiamine is linked to the complex of FGL86_08945 [thiQ] + thiP + FGL86_08935 [thiB] (relation type not given).
- Fe3+ is linked to the complex of FGL86_07200 [afuC] + FGL86_07205 [afuB] + FGL86_01640 [afuA]/FGL86_07210 [afuA] (relation type not given).
- Molybdate is linked to the complex of modC + modB + modA (relation type not given).
- Lipoprotein is linked to the complex of FGL86_14510 [lolD] + FGL86_14515 [lolC_E_F] (relation type not given).
- L-Arginine/L-Ornithine is linked to the complex of FGL86_17815 [aotP] + FGL86_17820 [aotQ] + FGL86_17825 [aotM] + FGL86_17830 [aotJ] (relation type not given).
- S-Methyl-L-cysteine is linked to the complex of FGL86_16255 [yxeN] + FGL86_16260 [yxeM] (relation type not given).
- Lipopolysaccharide is linked to the complex of lptB + lptG + lptF (relation type not given).
- Heme is linked to the complex of ccmA + ccmB + FGL86_01800 [ccmC] (relation type not given).
- Maltose/Maltodextrin is linked to ugpC (relation type not given).
- Betaine/Choline/L-Proline is linked to the complex of FGL86_13560 [proV] + FGL86_13555 [proW] + FGL86_03040 [proX]/FGL86_03580 [proX]/FGL86_13550 [proX] (relation type not given).
- Betaine/Choline/L-Proline is linked to the complex of FGL86_12825 [opuA] + FGL86_12820 [opuBD]/FGL86_12830 [opuBD] + FGL86_12815 [opuC] (relation type not given).
- Galactose oligosaccharide/Cyclomaltodextrin/Maltodextrin is linked to ugpC (relation type not given).
- L-Valine/L-Leucine/L-Isoleucine is linked to the complex of FGL86_17735 [livF] + FGL86_17730 [livG] + FGL86_17745 [livM] + FGL86_17740 [livH] + FGL86_17750 [livK] (relation type not given).
- Mannitol/D-Sorbitol is linked to the complex of ugpC + FGL86_17565 [smoG] + FGL86_17570 [smoF] + FGL86_07145 [smoE] (relation type not given).
- D-Methionine is linked to the complex of FGL86_12515 [metN] + FGL86_12510 [metI] + FGL86_12505 [metQ] (relation type not given).
- Oligopeptide is linked to the complex of FGL86_07810 [oppF] + FGL86_07815 [oppC] + oppB + FGL86_07825 [oppA] (relation type not given).
- alpha,alpha-Trehalose/Maltose is linked to the complex of ugpC + FGL86_07325 [thuE] (relation type not given).
- Phospholipid is linked to the complex of FGL86_07620 [mlaF]/FGL86_14755 [mlaF] + mlaE/FGL86_07625 [mlaE] + FGL86_14740 [mlaC] + mlaD/FGL86_07615 [mlaD] + FGL86_14735 [mlaB] (relation type not given).
- Fe(III)hydroxamate is linked to the complex of FGL86_08635 [fhuD] + fhuB + FGL86_08640 [fhuC] (relation type not given).
- Fe2+/Manganese is linked to the complex of FGL86_16125 [sitB] + FGL86_16135 [sitD] + FGL86_16130 [sitC] + FGL86_16120 [sitA] (relation type not given).
- AI-2/D-Ribose/D-Xylose is linked to the complex of FGL86_00310 [rbsA] + FGL86_00315 [rbsC]/FGL86_00320 [rbsC] + FGL86_00325 [rbsB] (relation type not given).

[Genes]
- FGL86_15920: sulfate ABC transporter substrate-binding protein [K02048]
- cysT (FGL86_15925): sulfate ABC transporter permease subunit CysT [K02046]
- cysW (FGL86_15930): sulfate ABC transporter permease subunit CysW [K02047]
- cysA (FGL86_15935): sulfate ABC transporter ATP-binding protein [K02045; EC 7.3.2.3]
- FGL86_14035: sulfate transporter [K05772]
- FGL86_14025: ABC transporter permease [K05773]
- FGL86_14030: ATP-binding cassette domain-containing protein [K06857; EC 7.3.2.6]
- FGL86_03065: ABC transporter substrate-binding protein [K15553]
- FGL86_03070: ABC transporter permease [K15554]
- FGL86_03075: ABC transporter ATP-binding protein [K15555; EC 7.6.2.14]
- FGL86_13690: ABC transporter ATP-binding protein [K15598]
- modA (FGL86_07705): molybdate ABC transporter substrate-binding protein [K02020]
- modB (FGL86_07710): molybdate ABC transporter permease subunit [K02018]
- modC (FGL86_01385): molybdenum ABC transporter ATP-binding protein [K02017; EC 7.3.2.5]
- FGL86_01640: ABC transporter substrate-binding protein [K02012]
- FGL86_07210: iron ABC transporter substrate-binding protein [K02012]
- FGL86_07205: iron ABC transporter permease [K02011]
- FGL86_07200: ABC transporter ATP-binding protein [K02010; EC 7.2.2.7]
- FGL86_08935: thiamine ABC transporter substrate binding subunit [K02064]
- thiP (FGL86_08940): thiamine/thiamine pyrophosphate ABC transporter, permease protein [K02063]
- FGL86_08945: ATP-binding cassette domain-containing protein [K02062; EC 7.6.2.15]
- FGL86_02095: spermidine/putrescine ABC transporter substrate-binding protein [K11069]
- FGL86_02105: spermidine/putrescine ABC transporter substrate-binding protein [K11069]
- FGL86_04795: spermidine/putrescine ABC transporter substrate-binding protein [K11069]
- FGL86_02110: ABC transporter permease [K11070]
- FGL86_02115: ABC transporter permease [K11071]
- FGL86_02120: ABC transporter ATP-binding protein [K11072; EC 7.6.2.11]
- FGL86_03040: ABC transporter substrate-binding protein [K02002]
- FGL86_03580: glycine/betaine ABC transporter [K02002]
- FGL86_13550: glycine betaine ABC transporter substrate-binding protein [K02002]
- FGL86_13555: proline/glycine betaine ABC transporter permease [K02001]
- FGL86_13560: glycine betaine/L-proline ABC transporter ATP-binding protein [K02000; EC 7.6.2.9]
- FGL86_12815: ABC transporter substrate-binding protein [K05845]
- FGL86_12820: ABC transporter permease [K05846]
- FGL86_12830: ABC transporter permease [K05846]
- FGL86_12825: ABC transporter ATP-binding protein [K05847; EC 7.6.2.9]
- ugpC (FGL86_17560): sn-glycerol-3-phosphate ABC transporter ATP-binding protein UgpC [K10111; EC 7.5.2.-]
- FGL86_07145: sugar ABC transporter substrate-binding protein [K10227]
- FGL86_17570: sugar ABC transporter permease [K10228]
- FGL86_17565: carbohydrate ABC transporter permease [K10229]
- FGL86_07325: ABC transporter substrate-binding protein [K10236]
- FGL86_14740: ABC transporter substrate-binding protein [K07323]
- FGL86_07615: MCE family protein [K02067]
- mlaD (FGL86_14745): outer membrane lipid asymmetry maintenance protein MlaD [K02067]
- FGL86_07625: ABC transporter permease [K02066]
- mlaE (FGL86_14750): lipid asymmetry maintenance ABC transporter permease subunit MlaE [K02066]
- FGL86_14735: STAS domain-containing protein [K07122]
- FGL86_07620: ATP-binding cassette domain-containing protein [K02065]
- FGL86_14755: ABC transporter ATP-binding protein [K02065]
- FGL86_00325: substrate-binding domain-containing protein [K10439]
- FGL86_00315: ABC transporter permease [K10440]
- FGL86_00320: ABC transporter permease [K10440]
- FGL86_00310: ATP-binding cassette domain-containing protein [K10441; EC 7.5.2.7]
- FGL86_06560: PstS family phosphate ABC transporter substrate-binding protein [K02040]
- pstC (FGL86_06565): phosphate ABC transporter permease subunit PstC [K02037]
- pstA (FGL86_06570): phosphate ABC transporter permease PstA [K02038]
- FGL86_06575: phosphate ABC transporter ATP-binding protein [K02036; EC 7.3.2.1]
- FGL86_04175: transporter substrate-binding domain-containing protein [K10036]
- FGL86_04170: amino acid ABC transporter permease [K10037]
- FGL86_04165: amino acid ABC transporter ATP-binding protein [K10038; EC 7.4.2.1]
- FGL86_16260: amino acid ABC transporter substrate-binding protein [K16961]
- FGL86_16255: amino acid ABC transporter permease [K16962]
- FGL86_17830: ABC transporter substrate-binding protein [K10022]
- FGL86_17825: ABC transporter permease [K10023]
- FGL86_17820: ABC transporter permease [K10024]
- FGL86_17815: ATP-binding cassette domain-containing protein [K10025; EC 7.4.2.1]
- FGL86_17750: ABC transporter substrate-binding protein [K01999]
- FGL86_17740: branched-chain amino acid ABC transporter permease [K01997]
- FGL86_17745: branched-chain amino acid ABC transporter permease [K01998]
- FGL86_17730: ABC transporter ATP-binding protein [K01995]
- FGL86_17735: ABC transporter ATP-binding protein [K01996]
- FGL86_12505: MetQ/NlpA family ABC transporter substrate-binding protein [K02073]
- FGL86_12510: ABC transporter permease [K02072]
- FGL86_12515: methionine ABC transporter ATP-binding protein [K02071]
- FGL86_07825: peptide ABC transporter substrate-binding protein [K15580]
- oppB (FGL86_07820): oligopeptide ABC transporter permease OppB [K15581]
- FGL86_07815: ABC transporter permease subunit [K15582]
- FGL86_07810: ABC transporter ATP-binding protein [K10823]
- FGL86_13755: ABC transporter substrate-binding protein [K13893]
- FGL86_13760: microcin C ABC transporter permease YejB [K13894]
- FGL86_13765: ABC transporter permease [K13895]
- FGL86_13770: ABC transporter ATP-binding protein [K13896]
- FGL86_08635: iron-siderophore ABC transporter substrate-binding protein [K23227]
- fhuB (FGL86_08630): Fe(3+)-hydroxamate ABC transporter permease FhuB [K23228]
- FGL86_08640: ATP-binding cassette domain-containing protein [K10829; EC 7.2.2.16]
- FGL86_16120: metal ABC transporter substrate-binding protein [K11604]
- FGL86_16130: metal ABC transporter permease [K11605]
- FGL86_16135: metal ABC transporter permease [K11606]
- FGL86_16125: manganese/iron ABC transporter ATP-binding protein [K11607]
- FGL86_14515: lipoprotein-releasing ABC transporter permease subunit [K09808]
- FGL86_14510: ATP-binding cassette domain-containing protein [K09810; EC 7.6.2.-]
- ccmD (FGL86_01795): heme exporter protein CcmD [K02196]
- FGL86_01800: heme ABC transporter permease [K02195]
- ccmB (FGL86_01805): heme exporter protein CcmB [K02194]
- ccmA (FGL86_01810): cytochrome c biogenesis heme-transporting ATPase CcmA [K02193; EC 7.6.2.5]
- lptF (FGL86_01250): LPS export ABC transporter permease LptF [K07091]
- lptG (FGL86_01245): LPS export ABC transporter permease LptG [K11720]
- lptB (FGL86_14780): LPS export ABC transporter ATP-binding protein [K06861; EC 7.5.2.5]
- FGL86_09330: ABC transporter permease [K19341]
- FGL86_09335: ABC transporter ATP-binding protein [K19340]
- FGL86_06455: FtsX-like permease family protein [K09811]
- ftsE (FGL86_06450): cell division ATP-binding protein FtsE [K09812]
- msbA (FGL86_14495): lipid A export permease/ATP-binding protein MsbA [K11085; EC 7.5.2.6]
- FGL86_12430: ABC transporter ATP-binding protein [K18893]
- FGL86_09590: type I secretion system permease/ATPase [K12536]
- cydC (FGL86_12305): thiol reductant ABC exporter subunit CydC [K16012]
- cydD (FGL86_12300): thiol reductant ABC exporter subunit CydD [K16013]

The pathway described above: ABC transporters - Pistricoccus aurantiacus
KEGG pathway paur02010
Class: Environmental Information Processing > Membrane transport
